MapMan bin: Photosynthesis > photorespiration > hydroxypyruvate reductase activities
Species: Vaccinium macrocarpon
Database: MapMan bin assignment (PLAZA 5.0)
Identifier: 1.3.6
Parent bin: Photosynthesis > photorespiration
Child terms with annotated genes: Photosynthesis > photorespiration > hydroxypyruvate reductase activities > peroxisomal hydroxypyruvate reductase (HPR1) (1); Photosynthesis > photorespiration > hydroxypyruvate reductase activities > non-peroxisomal hydroxypyruvate reductase (HPR) (6)

Photosynthesis > photorespiration > hydroxypyruvate reductase activities > peroxisomal hydroxypyruvate reductase (HPR1) (1):
vmacro17343

Photosynthesis > photorespiration > hydroxypyruvate reductase activities > non-peroxisomal hydroxypyruvate reductase (HPR) (6):
vmacro18893 vmacro18890 vmacro05389 vmacro13363 vmacro16968 vmacro11425
